UMP biosynthesis via de novo pathway in Lactobacillus johnsonii N6.2

Class: Pyrimidine metabolism. Proteins placed by automatic annotation (unreviewed entries).

Sub-pathway: (S)-dihydroorotate from bicarbonate
Step 1 of 3: carbamoyl-phosphate synthase (glutamine-hydrolyzing) (EC 6.3.5.5); glutaminase (EC 3.5.1.2). Genes: carA (T285_04450, A0A7D9N694)
  hydrogencarbonate + L-glutamine + 2 ATP + H2O = carbamoyl phosphate + L-glutamate + 2 ADP + phosphate + 2 H(+) [RHEA:18633]
  L-glutamine + H2O = L-glutamate + NH4(+) [RHEA:15889]
Step 1 of 3: carbamoyl-phosphate synthase (glutamine-hydrolyzing) (EC 6.3.5.5); carbamoyl-phosphate synthase (ammonia) (EC 6.3.4.16). Genes: carB (T285_04455, A0A7D9N6E9), T285_04870 (A0A7D9N6P8)
  hydrogencarbonate + L-glutamine + 2 ATP + H2O = carbamoyl phosphate + L-glutamate + 2 ADP + phosphate + 2 H(+) [RHEA:18633]
  hydrogencarbonate + NH4(+) + 2 ATP = carbamoyl phosphate + 2 ADP + phosphate + 2 H(+) [RHEA:18029]
Step 2 of 3: aspartate carbamoyltransferase (EC 2.1.3.2). Genes: pyrB (T285_04440, A0A7D9N6B2)
  carbamoyl phosphate + L-aspartate = N-carbamoyl-L-aspartate + phosphate + H(+) [RHEA:20013]
Step 3 of 3: dihydroorotase (EC 3.5.2.3). Genes: pyrC (T285_04445, A0A7D9N6G5)
  (S)-dihydroorotate + H2O = N-carbamoyl-L-aspartate + H(+) [RHEA:24296]

Sub-pathway: UMP from orotate
Step 1 of 2: orotate phosphoribosyltransferase (EC 2.4.2.10). Genes: pyrE (T285_04420, A0A7D9N6B1)
  orotidine 5'-phosphate + diphosphate = orotate + 5-phospho-alpha-D-ribose 1-diphosphate [RHEA:10380]
Step 2 of 2: orotidine-5'-phosphate decarboxylase (EC 4.1.1.23). Genes: pyrF (T285_04425, A0A7D9N659)
  orotidine 5'-phosphate + H(+) = UMP + CO2 [RHEA:11596]

Not placed at a step:
Member: dihydroorotate oxidase (fumarate) (EC 1.3.98.1). Genes: pyrD (T285_04430, A0A7D9N671)
  (S)-dihydroorotate + fumarate = orotate + succinate [RHEA:30059]
  (S)-dihydroorotate + A = orotate + AH2 [RHEA:18073]
